MapMan bin: RNA processing > RNA 5'-end capping > mRNA cap methyltransferase
Species: Lolium perenne
Database: MapMan bin assignment (PLAZA 5.0)
Identifier: 16.1.2
Parent bin: RNA processing > RNA 5'-end capping

Genes assigned to this bin (3):
- V3.Lp_chr7_0.1G7050
- V3.Lp_chr2_0G15876
- V3.Lp_chr2_0G18176
